L-valine degradation in Rhodotorula diobovata

Class: Amino-acid degradation. Proteins placed by automatic annotation (unreviewed entries).

Member: 3-hydroxyisobutyrate dehydrogenase (EC 1.1.1.31). Genes: DMC30DRAFT_152804 (A0A5C5FZR4)
  3-hydroxy-2-methylpropanoate + NAD(+) = 2-methyl-3-oxopropanoate + NADH + H(+) [RHEA:17681]
